Biotin biosynthesis in Paenibacillus silvestris

Class: Cofactor biosynthesis. Proteins placed by automatic annotation (unreviewed entries).

Sub-pathway: 7,8-diaminononanoate from 8-amino-7-oxononanoate (SAM route)
Step 1 of 1: adenosylmethionine--8-amino-7-oxononanoate transaminase (EC 2.6.1.62). Genes: bioA (GQF01_21840, A0A6L8V3H5)
  (8S)-8-amino-7-oxononanoate + S-adenosyl-L-methionine = S-adenosyl-4-methylsulfanyl-2-oxobutanoate + (7R,8S)-7,8-diammoniononanoate [RHEA:16861]

Sub-pathway: biotin from 7,8-diaminononanoate
Step 1 of 2: dethiobiotin synthase (EC 6.3.3.3). Genes: bioD (GQF01_21845, A0A6L8V373)
  (7R,8S)-7,8-diammoniononanoate + CO2 + ATP = (4R,5S)-dethiobiotin + ADP + phosphate + 3 H(+) [RHEA:15805]
  (7R,8S)-8-amino-7-(carboxyamino)nonanoate + ATP = (4R,5S)-dethiobiotin + ADP + phosphate + H(+) [RHEA:63684]
Step 2 of 2: biotin synthase (EC 2.8.1.6). Genes: bioB (GQF01_21850, A0A6L8V598)
  (4R,5S)-dethiobiotin + (sulfur carrier)-SH + 2 reduced [2Fe-2S]-[ferredoxin] + 2 S-adenosyl-L-methionine = (sulfur carrier)-H + biotin + 2 5'-deoxyadenosine + 2 L-methionine + 2 oxidized [2Fe-2S]-[ferredoxin] [RHEA:22060]

Not placed at a step:
Member: malonyl-[acyl-carrier protein] O-methyltransferase (EC 2.1.1.197). Genes: bioC (GQF01_21865, A0A6L8V612)
  malonyl-[ACP] + S-adenosyl-L-methionine = malonyl-[ACP] methyl ester + S-adenosyl-L-homocysteine [RHEA:17105]
Member: 8-amino-7-oxononanoate synthase (EC 2.3.1.47). Genes: bioF (GQF01_21855, A0A6L8V3D2), GQF01_33800 (A0A6L8VCP1)
  6-carboxyhexanoyl-[ACP] + L-alanine + H(+) = (8S)-8-amino-7-oxononanoate + holo-[ACP] + CO2 [RHEA:42288]
